Organism: Treponema bryantii. Proteins placed by automatic annotation (unreviewed entries).

Sub-pathway: acetyl-CoA from acetate
Step 1 of 2: acetate kinase (EC 2.7.2.1). Genes: ackA (SAMN04487977_10780, A0A1H9HN90), ackA (SAMN04487775_101509, A0A1I3ICY5)
  acetate + ATP = acetyl phosphate + ADP [RHEA:11352]

Pathway: acetyl-CoA biosynthesis (metabolic intermediate biosynthesis) in Treponema bryantii.
